Pathway: Chronic myeloid leukemia - Manis javanica (Malayan pangolin)
KEGG pathway mjv05220
Organism: Manis javanica (Malayan pangolin) (Eukaryotes > Animals > Mammals > Pholidota)
Genes are placed on KEGG's reference pathway by orthology. The organism may not use every step.
Class: Human Diseases > Cancer: specific types

Chronic myeloid leukemia (CML) is a clonal myeloproliferative disorder of a pluripotent stem cell. The natural history of CML has a triphasic clinical course comprising of an initial chronic phase (CP), which is characterized by expansion of functionally normal myeloid cells, followed by an accelerated phase (AP) and finally a more aggressive blast phase (BP), with loss of terminal differentiation capacity. On the cellular level, CML is associated with a specific chromosome abnormality, the t(9; 22) reciprocal translocation that forms the Philadelphia (Ph) chromosome. The Ph chromosome is the result of a molecular rearrangement between the c-ABL proto-oncogene on chromosome 9 and the BCR (breakpoint cluster region) gene on chromosome 22. The BCR/ABL fusion gene encodes p210 BCR/ABL, an oncoprotein, which, unlike the normal p145 c-Abl, has constitutive tyrosine kinase activity and is predominantly localized in the cytoplasm. While fusion of c-ABL and BCR is believed to be the primary cause of the chronic phase of CML, progression to blast crisis requires other molecular changes. Common secondary abnormalities include mutations in TP53, RB, and p16/INK4A, or overexpression of genes such as EVI1. Additional chromosome translocations are also observed,such as t(3;21)(q26;q22), which generates AML1-EVI1.

## Interactions and regulation (reference wiring, genes placed by orthology)
- ABL1/BCR activates GRB2 and STAT5B/108386054 [STAT5A].
- ABL1/BCR activates the complex of CRK/CRKL + CBL and SHC1 group (SHC1, SHC2, SHC3, SHC4, 118972101 [SHC1]) by phosphorylation.
- ABL1/BCR acts indirectly on MYC.
- The complex of CRK/CRKL + CBL activates PIK3CD group (PIK3CD, PIK3CB, PIK3CA, PIK3R2, PIK3R1, PIK3R3).
- PIK3CD group is linked to AKT2/AKT3/AKT1 via Phosphatidylinositol-3,4,5-trisphosphate.
- AKT2/AKT3/AKT1 activates CHUK/IKBKB/IKBKG and MDM2 by phosphorylation.
- AKT2/AKT3/AKT1 inhibits BAD and CDKN1B by phosphorylation.
- BAD inhibits BCL2L1.
- CHUK/IKBKB/IKBKG phosphorylates NFKBIA.
- MDM2 inhibits TP53/118974052 [TP53].
- GRB2 activates GAB2 and SOS1/SOS2.
- GAB2 activates PIK3CD group and PTPN11/108405695 [PTPN11].
- SOS1/SOS2 activates HRAS group (HRAS, KRAS, NRAS, 118967667 [HRAS], 140842982 [HRAS], 140843067 [HRAS]).
- HRAS group activates BRAF group (BRAF, RAF1, ARAF, 108394305 [BRAF]).
- BRAF group activates MAP2K1/MAP2K2 by phosphorylation.
- MAP2K1/MAP2K2 activates MAPK3/MAPK1 by phosphorylation.
- STAT5B/108386054 [STAT5A] induces expression of BCL2L1.
- NFKB1/RELA dissociates from NFKBIA.
- 118972765 [CDKN2A] has lost its interaction with MDM2.
- TP53/118974052 [TP53] induces expression of CDKN1A/118970122 [CDKN1A].
- CDKN1A/118970122 [CDKN1A] inhibits the complex of CDK4/CDK6 + CCND1.
- The complex of CDK4/CDK6 + CCND1 phosphorylates RB1.
- 118972765 [CDKN2A] has lost its interaction with the complex of CDK4/CDK6 + CCND1.
- TP53/118974052 [TP53] has lost its interaction with CDKN1A/118970122 [CDKN1A], GADD45B/GADD45G/GADD45A, BAX/118969429 [BAX], BAK1, DDB2 and POLK.
- E2F1/E2F2/E2F3 dissociates from RB1.
- TGFB1/TGFB2/TGFB3 activates the complex of TGFBR2 + TGFBR1.
- The complex of TGFBR2 + TGFBR1 activates SMAD3 by phosphorylation.
- SMAD4 binds SMAD3.
- MECOM activates the complex of HDAC1/HDAC2 + CTBP2/CTBP1.
- MECOM/RUNX1 activates the complex of HDAC1/HDAC2 + CTBP2/CTBP1.

## Genes
- PIK3CD (108390365): phosphatidylinositol 4,5-bisphosphate 3-kinase catalytic subunit delta isoform isoform X1 [K00922; EC 2.7.1.153]
- PIK3CB (108400388): phosphatidylinositol 4,5-bisphosphate 3-kinase catalytic subunit beta isoform isoform X3 [K00922; EC 2.7.1.153]
- PIK3CA (108406544): phosphatidylinositol 4,5-bisphosphate 3-kinase catalytic subunit alpha isoform [K00922; EC 2.7.1.153]
- CDK4 (108387631): cyclin-dependent kinase 4 [K02089; EC 2.7.11.22]
- CDK6 (108392535): cyclin-dependent kinase 6 isoform X1 [K02091; EC 2.7.11.22]
- BAD (108407571): bcl2-associated agonist of cell death isoform X1 [K02158]
- BAX (108400315): apoptosis regulator BAX isoform X2 [K02159]
- 118969429: apoptosis regulator BAX [K02159]
- NFKB1 (108391706): nuclear factor NF-kappa-B p105 subunit [K02580]
- PIK3R2 (108383561): phosphatidylinositol 3-kinase regulatory subunit beta [K02649]
- PIK3R1 (108390475): phosphatidylinositol 3-kinase regulatory subunit alpha isoform X2 [K02649]
- PIK3R3 (108395975): phosphatidylinositol 3-kinase regulatory subunit gamma isoform X2 [K02649]
- HRAS (108408627): GTPase HRas isoform X1 [K02833]
- 118967667: GTPase HRas-like isoform X1 [K02833]
- 140842982: GTPase HRas [K02833]
- 140843067: GTPase HRas [K02833]
- SOS1 (108385648): son of sevenless homolog 1 isoform X1 [K03099]
- SOS2 (108391894): son of sevenless homolog 2 isoform X1 [K03099]
- POLK (108408163): DNA polymerase kappa isoform X1 [K03511; EC 2.7.7.7]
- GRB2 (108400653): growth factor receptor-bound protein 2 [K04364]
- BRAF (108387830): serine/threonine-protein kinase B-raf isoform X1 [K04365; EC 2.7.11.1]
- 108394305: LOW QUALITY PROTEIN: serine/threonine-protein kinase B-raf-like [K04365; EC 2.7.11.1]
- RAF1 (108394341): RAF proto-oncogene serine/threonine-protein kinase isoform X1 [K04366; EC 2.7.11.1]
- MAP2K1 (108392139): dual specificity mitogen-activated protein kinase kinase 1 isoform X1 [K04368; EC 2.7.12.2]
- MAP2K2 (108385046): dual specificity mitogen-activated protein kinase kinase 2 isoform X3 [K04369; EC 2.7.12.2]
- MAPK3 (108398454): mitogen-activated protein kinase 3 [K04371; EC 2.7.11.24]
- MAPK1 (108400663): mitogen-activated protein kinase 1 isoform X1 [K04371; EC 2.7.11.24]
- MYC (108399996): myc proto-oncogene protein [K04377]
- TGFBR2 (108391859): TGF-beta receptor type-2 isoform X2 [K04388; EC 2.7.11.30]
- GADD45B (108393260): growth arrest and DNA damage-inducible protein GADD45 beta [K04402]
- GADD45G (108393837): growth arrest and DNA damage-inducible protein GADD45 gamma [K04402]
- GADD45A (108404892): growth arrest and DNA damage-inducible protein GADD45 alpha [K04402]
- CRK (108394533): adapter molecule crk isoform X1 [K04438]
- CRKL (108408988): crk-like protein [K04438]
- TP53 (108404266): cellular tumor antigen p53 [K04451]
- 118974052: cellular tumor antigen p53 [K04451]
- AKT2 (108390484): RAC-beta serine/threonine-protein kinase isoform X1 [K04456; EC 2.7.11.1]
- AKT3 (108393746): RAC-gamma serine/threonine-protein kinase isoform X2 [K04456; EC 2.7.11.1]
- AKT1 (108397433): RAC-alpha serine/threonine-protein kinase [K04456; EC 2.7.11.1]
- MECOM (108404714): histone-lysine N-methyltransferase MECOM isoform X1 [K04462; EC 2.1.1.367]
- CHUK (108409586): inhibitor of nuclear factor kappa-B kinase subunit alpha isoform X1 [K04467; EC 2.7.11.10]
- CTBP2 (108389495): C-terminal-binding protein 2 isoform X1 [K04496; EC 1.1.1.428]
- CTBP1 (108395514): C-terminal-binding protein 1 isoform X1 [K04496; EC 1.1.1.428]
- SMAD4 (108394195): mothers against decapentaplegic homolog 4 isoform X1 [K04501]
- CCND1 (108388480): G1/S-specific cyclin-D1 [K04503]
- BCL2L1 (108393091): bcl-2-like protein 1 isoform X1 [K04570]
- TGFBR1 (108394148): TGF-beta receptor type-1 isoform X2 [K04674; EC 2.7.11.30]
- CBL (108409307): E3 ubiquitin-protein ligase CBL isoform X1 [K04707; EC 2.3.2.27]
- NFKBIA (108402523): NF-kappa-B inhibitor alpha [K04734]
- RELA (108397005): transcription factor p65 isoform X1 [K04735]
- HDAC1 (108404446): histone deacetylase 1 isoform X1 [K06067; EC 3.5.1.98]
- HDAC2 (108407680): histone deacetylase 2 [K06067; EC 3.5.1.98]
- SHC1 (108407280): SHC-transforming protein 1 isoform X1 [K06279]
- 118972101: SHC-transforming protein 1 [K06279]
- RB1 (108384777): retinoblastoma-associated protein isoform X1 [K06618]
- ABL1 (108408195): tyrosine-protein kinase ABL1 isoform X1 [K06619; EC 2.7.10.2]
- E2F3 (108401143): transcription factor E2F3 [K06620]
- 118972765: cyclin-dependent kinase inhibitor 2A [K06621]
- CDKN1B (108391616): cyclin-dependent kinase inhibitor 1B [K06624]
- CDKN1A (108385913): cyclin-dependent kinase inhibitor 1 [K06625]
- 118970122: cyclin-dependent kinase inhibitor 1A [K06625]
- MDM2 (108394490): E3 ubiquitin-protein ligase Mdm2 isoform X1 [K06643; EC 2.3.2.27]
- IKBKB (108399795): inhibitor of nuclear factor kappa-B kinase subunit beta isoform X1 [K07209; EC 2.7.11.10]
- IKBKG (108400819): NF-kappa-B essential modulator isoform X1 [K07210]
- PTPN11 (108392849): tyrosine-protein phosphatase non-receptor type 11 isoform X1 [K07293; EC 3.1.3.48]
- 108405695: tyrosine-protein phosphatase non-receptor type 11-like isoform X1 [K07293; EC 3.1.3.48]
- KRAS (108395842): GTPase KRas isoform X1 [K07827]
- NRAS (108398047): GTPase NRas [K07828]
- GAB2 (108393407): GRB2-associated-binding protein 2 [K08091]
- RUNX1 (108384793): runt-related transcription factor 1 isoform X2 [K08367]
- ARAF (108398550): serine/threonine-protein kinase A-Raf isoform X2 [K08845; EC 2.7.11.1]
- BCR (108398873): breakpoint cluster region protein isoform X1 [K08878; EC 2.7.11.1]
- E2F2 (108401353): transcription factor E2F2 [K09389]
- DDB2 (108388647): LOW QUALITY PROTEIN: DNA damage-binding protein 2 [K10140]
- 108386054: signal transducer and activator of transcription 5A [K11223]
- STAT5B (108388330): signal transducer and activator of transcription 5B isoform X1 [K11224]
- TGFB1 (108383720): transforming growth factor beta-1 proprotein isoform X1 [K13375]
- TGFB2 (108403151): transforming growth factor beta-2 proprotein isoform X1 [K13376]
- TGFB3 (108404608): transforming growth factor beta-3 proprotein isoform X1 [K13377]
- BAK1 (108402940): bcl-2 homologous antagonist/killer [K14021]
- SHC2 (108391745): SHC-transforming protein 2 isoform X2 [K17447]
- SHC3 (108394387): SHC-transforming protein 3 isoform X1 [K17448]
- SHC4 (108402352): SHC-transforming protein 4 [K17449]
- E2F1 (108401113): transcription factor E2F1 [K17454]
- SMAD3 (108404778): mothers against decapentaplegic homolog 3 isoform X1 [K23605]
